Glycerol degradation via glycerol kinase pathway in Phainopepla nitens

Class: Polyol metabolism. Proteins placed by automatic annotation (unreviewed entries).

Sub-pathway: sn-glycerol 3-phosphate from glycerol
Step 1 of 1: glycerol kinase (EC 2.7.1.30). Genes: Gk_0 (PHANIT_R02541, A0A7L1TZC2)
  glycerol + ATP = sn-glycerol 3-phosphate + ADP + H(+) [RHEA:21644]

Not placed at a step:
Other members. Genes: Gk_1 (PHANIT_R06654, A0A7L1UCY3)
